modelBC (27410/27410-2020-group-project-group-7_vibrio-natriegens): Cell Envelope Biosynthesis
Organism: Vibrio natriegens NBRC 15636 = ATCC 14048 = DSM 759
110 reactions and 42 genes.
The model file names no subsystems; reactions are grouped by the subsystem or pathway that their identifiers have in BiGG, VMH, KEGG or MetaCyc, so a group may be only a fragment of its pathway.

reaction | equation | compartment | EC | gene rule | PMID
3-oxoacyl-[acyl-carrier-protein] reductase (n-C4:0) | Acetoacetyl-ACP + H+ + Nicotinamide adenine dinucleotide phosphate - reduced <=> (3R)-3-Hydroxyacyl-[acyl-carrier protein] + Nicotinamide adenine dinucleotide phosphate | cytosol | 1.1.1.100 | WP_014233979.1 or WP_020333736.1 or WP_020334192.1 or WP_024372813.1 | -
3-hydroxyacyl-[acyl-carrier-protein] dehydratase (n-C4:0) | (3R)-3-Hydroxyacyl-[acyl-carrier protein] => But-2-enoyl-[acyl-carrier protein] + H2O | cytosol | 4.2.1.58 | WP_014231880.1 or WP_014232754.1 | -
Enoyl-[acyl-carrier-protein] reductase (NADH) (n-C4:0) | But-2-enoyl-[acyl-carrier protein] + H+ + Nicotinamide adenine dinucleotide - reduced => Butyryl-ACP (n-C4:0ACP) + Nicotinamide adenine dinucleotide | cytosol | 2.3.1.- | WP_020333770.1 | -
3-oxoacyl-[acyl-carrier-protein] synthase (n-C6:0) | Butyryl-ACP (n-C4:0ACP) + H+ + Malonyl-[acyl-carrier protein] => 3-Oxohexanoyl-[acyl-carrier protein] + Acyl carrier protein + CO2 | cytosol | 2.3.1.86 | WP_014232490.1 or WP_014232616.1 or WP_020334842.1 | -
3-oxoacyl-[acyl-carrier-protein] reductase (n-C6:0) | 3-Oxohexanoyl-[acyl-carrier protein] + H+ + Nicotinamide adenine dinucleotide phosphate - reduced <=> (R)-3-Hydroxyhexanoyl-[acyl-carrier protein] + Nicotinamide adenine dinucleotide phosphate | cytosol | 2.3.1.86 | WP_014233979.1 or WP_020333736.1 or WP_020334192.1 or WP_024372813.1 | -
3-hydroxyacyl-[acyl-carrier-protein] dehydratase (n-C6:0) | (R)-3-Hydroxyhexanoyl-[acyl-carrier protein] => H2O + Trans-Hex-2-enoyl-[acyl-carrier protein] | cytosol | 4.2.1.59 | WP_014231880.1 or WP_014232754.1 | -
Enoyl-[acyl-carrier-protein] reductase (NADH) (n-C6:0) | H+ + Nicotinamide adenine dinucleotide - reduced + Trans-Hex-2-enoyl-[acyl-carrier protein] => Hexanoyl-ACP (n-C6:0ACP) + Nicotinamide adenine dinucleotide | cytosol | 2.3.1.- | WP_020333770.1 | -
3-oxoacyl-[acyl-carrier-protein] synthase (n-C8:0) | H+ + Hexanoyl-ACP (n-C6:0ACP) + Malonyl-[acyl-carrier protein] => 3-Oxooctanoyl-[acyl-carrier protein] + Acyl carrier protein + CO2 | cytosol | 2.3.1.86 | WP_014232490.1 or WP_014232616.1 or WP_020334842.1 | -
3-oxoacyl-[acyl-carrier-protein] reductase (n-C8:0) | 3-Oxooctanoyl-[acyl-carrier protein] + H+ + Nicotinamide adenine dinucleotide phosphate - reduced <=> (R)-3-Hydroxyoctanoyl-[acyl-carrier protein] + Nicotinamide adenine dinucleotide phosphate | cytosol | 2.3.1.86 | WP_014233979.1 or WP_020333736.1 or WP_020334192.1 or WP_024372813.1 | -
3-hydroxyacyl-[acyl-carrier-protein] dehydratase (n-C8:0) | (R)-3-Hydroxyoctanoyl-[acyl-carrier protein] => H2O + Trans-Oct-2-enoyl-[acyl-carrier protein] | cytosol | 4.2.1.59 | WP_014231880.1 or WP_014232754.1 | -
Enoyl-[acyl-carrier-protein] reductase (NADH) (n-C8:0) | H+ + Nicotinamide adenine dinucleotide - reduced + Trans-Oct-2-enoyl-[acyl-carrier protein] => Nicotinamide adenine dinucleotide + Octanoyl-ACP (n-C8:0ACP) | cytosol | 2.3.1.- | WP_020333770.1 | -
3-oxoacyl-[acyl-carrier-protein] synthase (n-C10:0) | H+ + Malonyl-[acyl-carrier protein] + Octanoyl-ACP (n-C8:0ACP) => 3-Oxodecanoyl-[acyl-carrier protein] + Acyl carrier protein + CO2 | cytosol | 2.3.1.86 | WP_014232490.1 or WP_014232616.1 or WP_020334842.1 | -
3-oxoacyl-[acyl-carrier-protein] reductase (n-C10:0) | 3-Oxodecanoyl-[acyl-carrier protein] + H+ + Nicotinamide adenine dinucleotide phosphate - reduced <=> (R)-3-Hydroxydecanoyl-[acyl-carrier protein] + Nicotinamide adenine dinucleotide phosphate | cytosol | 2.3.1.86 | WP_014233979.1 or WP_020333736.1 or WP_020334192.1 or WP_024372813.1 | -
3-hydroxyacyl-[acyl-carrier-protein] dehydratase (n-C10:0) | (R)-3-Hydroxydecanoyl-[acyl-carrier protein] => H2O + Trans-Dec-2-enoyl-[acyl-carrier protein] | cytosol | 4.2.1.59 | WP_014231880.1 or WP_014232754.1 | -
Enoyl-[acyl-carrier-protein] reductase (NADH) (n-C10:0) | H+ + Nicotinamide adenine dinucleotide - reduced + Trans-Dec-2-enoyl-[acyl-carrier protein] => Decanoyl-ACP (n-C10:0ACP) + Nicotinamide adenine dinucleotide | cytosol | 2.3.1.- | WP_020333770.1 | -
3-oxoacyl-[acyl-carrier-protein] synthase (n-C12:0) | Decanoyl-ACP (n-C10:0ACP) + H+ + Malonyl-[acyl-carrier protein] => 3-Oxododecanoyl-[acyl-carrier protein] + Acyl carrier protein + CO2 | cytosol | 2.3.1.86 | WP_014232490.1 or WP_014232616.1 or WP_020334842.1 | -
3-oxoacyl-[acyl-carrier-protein] reductase (n-C12:0) | 3-Oxododecanoyl-[acyl-carrier protein] + H+ + Nicotinamide adenine dinucleotide phosphate - reduced <=> (R)-3-Hydroxydodecanoyl-[acyl-carrier protein] + Nicotinamide adenine dinucleotide phosphate | cytosol | 2.3.1.86 | WP_014233979.1 or WP_020333736.1 or WP_020334192.1 or WP_024372813.1 | -
3-hydroxyacyl-[acyl-carrier-protein] dehydratase (n-C12:0) | (R)-3-Hydroxydodecanoyl-[acyl-carrier protein] => H2O + Trans-Dodec-2-enoyl-[acyl-carrier protein] | cytosol | 4.2.1.59 | WP_014231880.1 or WP_014232754.1 | -
Enoyl-[acyl-carrier-protein] reductase (NADH) (n-C12:0) | H+ + Nicotinamide adenine dinucleotide - reduced + Trans-Dodec-2-enoyl-[acyl-carrier protein] => Dodecanoyl-ACP (n-C12:0ACP) + Nicotinamide adenine dinucleotide | cytosol | 2.3.1.- | WP_020333770.1 | -
3-oxoacyl-[acyl-carrier-protein] synthase (n-C14:0) | Dodecanoyl-ACP (n-C12:0ACP) + H+ + Malonyl-[acyl-carrier protein] => 3-Oxotetradecanoyl-[acyl-carrier protein] + Acyl carrier protein + CO2 | cytosol | 2.3.1.86 | WP_014232490.1 or WP_014232616.1 or WP_020334842.1 | -
3-oxoacyl-[acyl-carrier-protein] reductase (n-C14:0) | 3-Oxotetradecanoyl-[acyl-carrier protein] + H+ + Nicotinamide adenine dinucleotide phosphate - reduced <=> (R)-3-Hydroxytetradecanoyl-[acyl-carrier protein] + Nicotinamide adenine dinucleotide phosphate | cytosol | 2.3.1.86 | WP_014233979.1 or WP_020333736.1 or WP_020334192.1 or WP_024372813.1 | -
3-hydroxyacyl-[acyl-carrier-protein] dehydratase (n-C14:0) | (R)-3-Hydroxytetradecanoyl-[acyl-carrier protein] => H2O + Trans-Tetradec-2-enoyl-[acyl-carrier protein] | cytosol | 4.2.1.59 | WP_014231880.1 or WP_014232754.1 | -
Enoyl-[acyl-carrier-protein] reductase (NADH) (n-C14:0) | H+ + Nicotinamide adenine dinucleotide - reduced + Trans-Tetradec-2-enoyl-[acyl-carrier protein] => Myristoyl-ACP (n-C14:0ACP) + Nicotinamide adenine dinucleotide | cytosol | 2.3.1.- | WP_020333770.1 | -
3-oxoacyl-[acyl-carrier-protein] synthase (n-C16:0) | H+ + Malonyl-[acyl-carrier protein] + Myristoyl-ACP (n-C14:0ACP) => 3-Oxohexadecanoyl-[acyl-carrier protein] + Acyl carrier protein + CO2 | cytosol | 2.3.1.86 | WP_014232490.1 or WP_014232616.1 or WP_020334842.1 | -
3-oxoacyl-[acyl-carrier-protein] reductase (n-C16:0) | 3-Oxohexadecanoyl-[acyl-carrier protein] + H+ + Nicotinamide adenine dinucleotide phosphate - reduced <=> R-3-hydroxypalmitoyl-[acyl-carrier protein] + Nicotinamide adenine dinucleotide phosphate | cytosol | 2.3.1.86 | WP_014233979.1 or WP_020333736.1 or WP_020334192.1 or WP_024372813.1 | -
3-hydroxyacyl-[acyl-carrier-protein] dehydratase (n-C16:0) | R-3-hydroxypalmitoyl-[acyl-carrier protein] => H2O + Trans-Hexadec-2-enoyl-[acyl-carrier protein] | cytosol | 4.2.1.59 | WP_014231880.1 or WP_014232754.1 | -
Enoyl-[acyl-carrier-protein] reductase (NADH) (n-C16:0) | H+ + Nicotinamide adenine dinucleotide - reduced + Trans-Hexadec-2-enoyl-[acyl-carrier protein] => Nicotinamide adenine dinucleotide + Palmitoyl-ACP (n-C16:0ACP) | cytosol | 1.3.1.9 | WP_020333770.1 | -
3-oxoacyl-[acyl-carrier-protein] synthase (n-C18:0) | H+ + Malonyl-[acyl-carrier protein] + Palmitoyl-ACP (n-C16:0ACP) => 3-Oxooctadecanoyl-[acyl-carrier protein] + Acyl carrier protein + CO2 | cytosol | 2.3.1.41 | WP_014232490.1 or WP_014232616.1 or WP_020334842.1 | -
3-oxoacyl-[acyl-carrier-protein] reductase (n-C18:0) | 3-Oxooctadecanoyl-[acyl-carrier protein] + H+ + Nicotinamide adenine dinucleotide phosphate - reduced <=> (R)-3-Hydroxyoctadecanoyl-[acyl-carrier protein] + Nicotinamide adenine dinucleotide phosphate | cytosol | 1.1.1.100 | WP_014233979.1 or WP_020333736.1 or WP_020334192.1 or WP_024372813.1 | -
3-hydroxyacyl-[acyl-carrier-protein] dehydratase (n-C18:0) | (R)-3-Hydroxyoctadecanoyl-[acyl-carrier protein] => H2O + Trans-octadec-2-enoyl-[acyl-carrier protein] | cytosol | 4.2.1.61 | WP_014231880.1 or WP_014232754.1 | -
Enoyl-[acyl-carrier-protein] reductase (NADH) (n-C18:0) | H+ + Nicotinamide adenine dinucleotide - reduced + Trans-octadec-2-enoyl-[acyl-carrier protein] => Nicotinamide adenine dinucleotide + Octadecanoyl-ACP (n-C18:0ACP) | cytosol | 1.3.1.9 | WP_020333770.1 | -
Acyl-[acyl-carrier-protein] synthetase (n-C14:0) | Acyl carrier protein + ATP + Tetradecanoate (n-C14:0) => AMP + Myristoyl-ACP (n-C14:0ACP) + Diphosphate | cytosol | 6.2.1.20 | WP_004406112.1 or WP_020336159.1 | -
Fatty-acyl-ACP hydrolase | H2O + Myristoyl-ACP (n-C14:0ACP) => Acyl carrier protein + H+ + Tetradecanoate (n-C14:0) | cytosol | 3.1.2.14 | WP_020334919.1 | -
Acyl-[acyl-carrier-protein] synthetase  (n-C14:1) | Acyl carrier protein + ATP + Tetradecenoate (n-C14:1) => AMP + Diphosphate + Cis-tetradec-7-enoyl-[acyl-carrier protein] (n-C14:1) | cytosol | 6.2.1.20 | WP_004406112.1 or WP_020336159.1 | -
3-oxoacyl-[acyl-carrier-protein] synthase (n-C16:1) | H+ + Malonyl-[acyl-carrier protein] + Cis-tetradec-7-enoyl-[acyl-carrier protein] (n-C14:1) => 3-oxo-cis-palm-9-eoyl-[acyl-carrier protein] + Acyl carrier protein + CO2 | cytosol | 2.3.1.41 | WP_014232616.1 or WP_020334842.1 | -
3-oxoacyl-[acyl-carrier-protein] reductase (n-C16:1) | 3-oxo-cis-palm-9-eoyl-[acyl-carrier protein] + H+ + Nicotinamide adenine dinucleotide phosphate - reduced => (R)-3-hydroxy-cis-palm-9-eoyl-[acyl-carrier protein] + Nicotinamide adenine dinucleotide phosphate | cytosol | 1.1.1.100 | WP_014233979.1 or WP_020333736.1 or WP_020334192.1 or WP_024372813.1 | -
3-hydroxyacyl-[acyl-carrier-protein] dehydratase (n-C16:1) | (R)-3-hydroxy-cis-palm-9-eoyl-[acyl-carrier protein] => H2O + Trans-3-cis-9-palmitoleoyl-[acyl-carrier protein] | cytosol | 4.2.1.61 | WP_014231880.1 or WP_014232754.1 | -
Enoyl-[acyl-carrier-protein] reductase (NADH) (n-C16:1) | H+ + Nicotinamide adenine dinucleotide - reduced + Trans-3-cis-9-palmitoleoyl-[acyl-carrier protein] => Cis-hexadec-9-enoyl-[acyl-carrier protein] (n-C16:1) + Nicotinamide adenine dinucleotide | cytosol | 1.3.1.9 | WP_020333770.1 | -
3-oxoacyl-[acyl-carrier-protein] synthase (n-C18:1) | H+ + Cis-hexadec-9-enoyl-[acyl-carrier protein] (n-C16:1) + Malonyl-[acyl-carrier protein] => 3-oxo-cis-vacc-11-enoyl-[acyl-carrier protein] + Acyl carrier protein + CO2 | cytosol | 2.3.1.179 | WP_014232490.1 or WP_014232616.1 or WP_020334842.1 | -
3-oxoacyl-[acyl-carrier-protein] reductase (n-C18:1) | 3-oxo-cis-vacc-11-enoyl-[acyl-carrier protein] + H+ + Nicotinamide adenine dinucleotide phosphate - reduced => (R)-3-hydroxy-cis-vacc-11-enoyl-[acyl-carrier protein] + Nicotinamide adenine dinucleotide phosphate | cytosol | 1.1.1.100 | WP_014233979.1 or WP_020333736.1 or WP_020334192.1 or WP_024372813.1 | -
3-hydroxyacyl-[acyl-carrier-protein] dehydratase (n-C18:1) | (R)-3-hydroxy-cis-vacc-11-enoyl-[acyl-carrier protein] => H2O + Trans-3-cis-11-vacceoyl-[acyl-carrier protein] | cytosol | 4.2.1.61 | WP_014231880.1 or WP_014232754.1 | -
Enoyl-[acyl-carrier-protein] reductase (NADH) (n-C18:1) | H+ + Nicotinamide adenine dinucleotide - reduced + Trans-3-cis-11-vacceoyl-[acyl-carrier protein] => Nicotinamide adenine dinucleotide + Cis-octadec-11-enoyl-[acyl-carrier protein] (n-C18:1) | cytosol | 1.3.1.9 | WP_020333770.1 | -
Acyl-[acyl-carrier-protein] synthetase  (n-C16:0) | Acyl carrier protein + ATP + Hexadecanoate (n-C16:0) => AMP + Palmitoyl-ACP (n-C16:0ACP) + Diphosphate | cytosol | 6.2.1.20 | WP_004406112.1 or WP_020336159.1 | -
Fatty-acyl-ACP hydrolase | H2O + Palmitoyl-ACP (n-C16:0ACP) => Acyl carrier protein + H+ + Hexadecanoate (n-C16:0) | cytosol | 3.1.2.14 | WP_020334919.1 | -
Acyl-[acyl-carrier-protein] synthetase  (n-C16:1) | Acyl carrier protein + ATP + Hexadecenoate (n-C16:1) => AMP + Cis-hexadec-9-enoyl-[acyl-carrier protein] (n-C16:1) + Diphosphate | cytosol | - | WP_004406112.1 or WP_020336159.1 | -
Fatty-acyl-ACP hydrolase | H2O + Cis-hexadec-9-enoyl-[acyl-carrier protein] (n-C16:1) => Acyl carrier protein + H+ + Hexadecenoate (n-C16:1) | cytosol | 3.1.2.14 | WP_020334919.1 | -
Acyl-[acyl-carrier-protein] synthetase  (n-C18:1) | Acyl carrier protein + ATP + Octadecenoate (n-C18:1) => AMP + Cis-octadec-11-enoyl-[acyl-carrier protein] (n-C18:1) + Diphosphate | cytosol | - | WP_004406112.1 or WP_020336159.1 | -
Acyl-[acyl-carrier-protein] synthetase  (n-C18:0) | Acyl carrier protein + ATP + Octadecanoate (n-C18:0) => AMP + Octadecanoyl-ACP (n-C18:0ACP) + Diphosphate | cytosol | 6.2.1.20 | WP_004406112.1 or WP_020336159.1 | -
Acyl-[acyl-carrier-protein] synthetase  (n-C12:0) | Acyl carrier protein + ATP + Dodecanoate (n-C12:0) => AMP + Dodecanoyl-ACP (n-C12:0ACP) + Diphosphate | cytosol | 6.2.1. | WP_004406112.1 or WP_020336159.1 | -
Fatty-acyl-ACP hydrolase | Dodecanoyl-ACP (n-C12:0ACP) + H2O => Acyl carrier protein + Dodecanoate (n-C12:0) + H+ | cytosol | 3.1.2.21 | WP_020334919.1 | -
Acyl-[acyl-carrier-protein] synthetase  (n-C10:0) | Acyl carrier protein + ATP + Decanoate (n-C10:0) => AMP + Decanoyl-ACP (n-C10:0ACP) + Diphosphate | cytosol | 6.2.1.20 | WP_004406112.1 or WP_020336159.1 | -
Fatty-acyl-ACP hydrolase | Decanoyl-ACP (n-C10:0ACP) + H2O => Acyl carrier protein + Decanoate (n-C10:0) + H+ | cytosol | 3.1.2.21 | WP_020334919.1 | -
Acyl-[acyl-carrier-protein] synthetase  (n-C8:0) | Acyl carrier protein + ATP + Octanoate (n-C8:0) => AMP + Octanoyl-ACP (n-C8:0ACP) + Diphosphate | cytosol | 6.2.1. | WP_004406112.1 or WP_020336159.1 | -
Fatty-acyl-ACP hydrolase | H2O + Octanoyl-ACP (n-C8:0ACP) => Acyl carrier protein + H+ + Octanoate (n-C8:0) | cytosol | 3.1.2.21 | WP_020334919.1 | -
Fatty-acyl-ACP hydrolase | H2O + Cis-tetradec-7-enoyl-[acyl-carrier protein] (n-C14:1) => Acyl carrier protein + H+ + Tetradecenoate (n-C14:1) | cytosol | 3.1.2.14 | WP_020334919.1 | -
Trans-2-decenoyl-ACP isomerase | Trans-Dec-2-enoyl-[acyl-carrier protein] <=> Cis-dec-3-enoyl-[acyl-carrier protein] (n-C10:1) | cytosol | - | WP_014231880.1 | -
3-oxoacyl-[acyl-carrier-protein] synthase (n-C12:1) | Cis-dec-3-enoyl-[acyl-carrier protein] (n-C10:1) + H+ + Malonyl-[acyl-carrier protein] => 3-oxo-cis-dodec-5-enoyl-[acyl-carrier protein] + Acyl carrier protein + CO2 | cytosol | 2.3.1.41 | WP_014232616.1 or WP_020334842.1 | -
3-oxoacyl-[acyl-carrier-protein] reductase (n-C12:1) | 3-oxo-cis-dodec-5-enoyl-[acyl-carrier protein] + H+ + Nicotinamide adenine dinucleotide phosphate - reduced => (R)-3-hydroxy-cis-dodec-5-enoyl-[acyl-carrier protein] + Nicotinamide adenine dinucleotide phosphate | cytosol | 1.1.1.100 | WP_014233979.1 or WP_020333736.1 or WP_020334192.1 or WP_024372813.1 | -
3-hydroxyacyl-[acyl-carrier-protein] dehydratase (n-C12:1) | (R)-3-hydroxy-cis-dodec-5-enoyl-[acyl-carrier protein] => H2O + Trans-3-cis-5-dodecenoyl-[acyl-carrier protein] | cytosol | 4.2.1.61 | WP_014231880.1 or WP_014232754.1 | -
Enoyl-[acyl-carrier-protein] reductase (NADH) (n-C12:1) | H+ + Nicotinamide adenine dinucleotide - reduced + Trans-3-cis-5-dodecenoyl-[acyl-carrier protein] => Cis-dodec-5-enoyl-[acyl-carrier protein] (n-C12:1) + Nicotinamide adenine dinucleotide | cytosol | 1.3.1.9 | WP_020333770.1 | -
3-oxoacyl-[acyl-carrier-protein] synthase (n-C14:1) | Cis-dodec-5-enoyl-[acyl-carrier protein] (n-C12:1) + H+ + Malonyl-[acyl-carrier protein] => 3-oxo-cis-myristol-7-eoyl-[acyl-carrier protein] + Acyl carrier protein + CO2 | cytosol | 2.3.1.41 | WP_014232616.1 or WP_020334842.1 | -
3-oxoacyl-[acyl-carrier-protein] reductase (n-C14:1) | 3-oxo-cis-myristol-7-eoyl-[acyl-carrier protein] + H+ + Nicotinamide adenine dinucleotide phosphate - reduced => (R)-3-hydroxy-cis-myristol-7-eoyl-[acyl-carrier protein] + Nicotinamide adenine dinucleotide phosphate | cytosol | 1.1.1.100 | WP_014233979.1 or WP_020333736.1 or WP_020334192.1 or WP_024372813.1 | -
3-hydroxyacyl-[acyl-carrier-protein] dehydratase (n-C14:1) | (R)-3-hydroxy-cis-myristol-7-eoyl-[acyl-carrier protein] => H2O + Trans-3-cis-7-myristoleoyl-[acyl-carrier protein] | cytosol | 4.2.1.61 | WP_014231880.1 or WP_014232754.1 | -
Enoyl-[acyl-carrier-protein] reductase (NADH) (n-C14:1) | H+ + Nicotinamide adenine dinucleotide - reduced + Trans-3-cis-7-myristoleoyl-[acyl-carrier protein] => Nicotinamide adenine dinucleotide + Cis-tetradec-7-enoyl-[acyl-carrier protein] (n-C14:1) | cytosol | 1.3.1.9 | WP_020333770.1 | -
D-alanine-D-alanine ligase (reversible) | 2 D-Alanine + ATP <=> ADP + D-Alanyl-D-alanine + H+ + Phosphate | cytosol | 6.3.2.4 | WP_020334883.1 | -
UDP-N-acetylmuramoyl-L-alanyl-D-glutamyl-meso-2,6-diaminopimeloyl-D-alanyl-D-alanine synthetase | D-Alanyl-D-alanine + ATP + UDP-N-acetylmuramoyl-L-alanyl-D-gamma-glutamyl-meso-2,6-diaminopimelate => ADP + H+ + Phosphate + UDP-N-acetylmuramoyl-L-alanyl-D-glutamyl-meso-2,6-diaminopimeloyl-D-alanyl-D-alanine | cytosol | 6.3.2.10 | WP_020335886.1 | -
Phospho-N-acetylmuramoyl-pentapeptide-transferase (meso-2,6-diaminopimelate) | Undecaprenyl phosphate + UDP-N-acetylmuramoyl-L-alanyl-D-glutamyl-meso-2,6-diaminopimeloyl-D-alanyl-D-alanine => Undecaprenyl-diphospho-N-acetylmuramoyl-L-alanyl-D-glutamyl-meso-2,6-diaminopimeloyl-D-alanyl-D-alanine + UMP | cytosol | 2.7.8.13 | WP_014230799.1 | -
UDP-N-acetylglucosamine-N-acetylmuramyl-(pentapeptide)pyrophosphoryl-undecaprenol N-acetylglucosamine transferase | UDP-N-acetyl-D-glucosamine + Undecaprenyl-diphospho-N-acetylmuramoyl-L-alanyl-D-glutamyl-meso-2,6-diaminopimeloyl-D-alanyl-D-alanine => H+ + Undecaprenyl-diphospho-N-acetylmuramoyl-(N-acetylglucosamine)-L-ala-D-glu-meso-2,6-diaminopimeloyl-D-ala-D-ala + UDP | cytosol | 2.4.1.227 | WP_020335890.1 | -
Ethanolamine ammonia-lyase | Ethanolamine => Acetaldehyde + Ammonium | cytosol | 4.3.1.7 | WP_014233608.1 or WP_020334398.1 or (WP_014233608.1 and WP_020334398.1) | -
Fatty-acid-CoA ligase (decanoate transport via vectoral Co-A coupling) | ATP [cytosol] + Coenzyme A [cytosol] + Decanoate (n-C10:0) [periplasm] + H+ [periplasm] => AMP [cytosol] + Decanoyl-CoA (n-C10:0CoA) [cytosol] + H+ [cytosol] + Diphosphate [cytosol] | several | - | WP_020333762.1 or WP_020334442.1 or WP_020336111.1 | -
Fatty-acid-CoA thioesterase (decanoate) | Decanoyl-CoA (n-C10:0CoA) + H2O => Coenzyme A + Decanoate (n-C10:0) + H+ | cytosol | 3.1.2.2 | WP_020332800.1 | -
Fatty-acid-CoA ligase (dodecanoate transport via vectoral Co-A coupling) | ATP [cytosol] + Coenzyme A [cytosol] + Dodecanoate (n-C12:0) [periplasm] + H+ [periplasm] => AMP [cytosol] + Dodecanoyl-CoA (n-C12:0CoA) [cytosol] + H+ [cytosol] + Diphosphate [cytosol] | several | - | WP_020333762.1 or WP_020334442.1 or WP_020336111.1 | -
Fatty-acid-CoA thioesterase (dodecanoate) | Dodecanoyl-CoA (n-C12:0CoA) + H2O => Coenzyme A + Dodecanoate (n-C12:0) + H+ | cytosol | 3.1.2.2 | WP_020332800.1 | -
Fatty-acid-CoA ligase (tetradecanoate transport via vectoral Co-A coupling) | ATP [cytosol] + Coenzyme A [cytosol] + H+ [periplasm] + Tetradecanoate (n-C14:0) [periplasm] => AMP [cytosol] + H+ [cytosol] + Diphosphate [cytosol] + Tetradecanoyl-CoA (n-C14:0CoA) [cytosol] | several | - | WP_020333762.1 or WP_020334442.1 or WP_020336111.1 | -
Fatty-acid-CoA thioesterase (tetradecanoate) | H2O + Tetradecanoyl-CoA (n-C14:0CoA) => Coenzyme A + H+ + Tetradecanoate (n-C14:0) | cytosol | 3.1.2.2 | WP_014234860.1 or WP_020332800.1 | -
Fatty-acid-CoA ligase (tetradecenoate transport via vectoral Co-A coupling) | ATP [cytosol] + Coenzyme A [cytosol] + H+ [periplasm] + Tetradecenoate (n-C14:1) [periplasm] => AMP [cytosol] + H+ [cytosol] + Diphosphate [cytosol] + Tetradecenoyl-CoA (n-C14:1CoA) [cytosol] | several | - | WP_020333762.1 or WP_020334442.1 or WP_020336111.1 | -
Fatty-acid-CoA thioesterase (tetradecenoate) | H2O + Tetradecenoyl-CoA (n-C14:1CoA) => Coenzyme A + H+ + Tetradecenoate (n-C14:1) | cytosol | - | WP_020332800.1 | -
Fatty-acid-CoA ligase (hexadecanoate transport via vectoral Co-A coupling) | ATP [cytosol] + Coenzyme A [cytosol] + H+ [periplasm] + Hexadecanoate (n-C16:0) [periplasm] => AMP [cytosol] + H+ [cytosol] + Palmitoyl-CoA (n-C16:0CoA) [cytosol] + Diphosphate [cytosol] | several | - | WP_020333762.1 or WP_020334442.1 or WP_020336111.1 | -
Fatty-acid-CoA thioesterase (hexadecanoate) | H2O + Palmitoyl-CoA (n-C16:0CoA) => Coenzyme A + H+ + Hexadecanoate (n-C16:0) | cytosol | 3.1.2.22 | WP_014234860.1 or WP_020332800.1 | -
Fatty-acid-CoA ligase (hexadecenoate transport via vectoral Co-A coupling) | ATP [cytosol] + Coenzyme A [cytosol] + H+ [periplasm] + Hexadecenoate (n-C16:1) [periplasm] => AMP [cytosol] + H+ [cytosol] + Hexadecenoyl-CoA (n-C16:1CoA) [cytosol] + Diphosphate [cytosol] | several | - | WP_020333762.1 or WP_020334442.1 or WP_020336111.1 | -
Fatty-acid-CoA thioesterase (hexadecenoate) | H2O + Hexadecenoyl-CoA (n-C16:1CoA) => Coenzyme A + H+ + Hexadecenoate (n-C16:1) | cytosol | - | WP_014234860.1 or WP_020332800.1 | -
Fatty-acid-CoA ligase (octadecanoate transport via vectoral Co-A coupling) | ATP [cytosol] + Coenzyme A [cytosol] + H+ [periplasm] + Octadecanoate (n-C18:0) [periplasm] => AMP [cytosol] + H+ [cytosol] + Diphosphate [cytosol] + Stearoyl-CoA (n-C18:0CoA) [cytosol] | several | - | WP_020333762.1 or WP_020334442.1 or WP_020336111.1 | -
Fatty-acid-CoA thioesterase (octadecanoate) | H2O + Stearoyl-CoA (n-C18:0CoA) => Coenzyme A + H+ + Octadecanoate (n-C18:0) | cytosol | 3.1.2.2 | WP_020332800.1 | -
Fatty-acid-CoA ligase (octadecenoate transport via vectoral Co-A coupling) | ATP [cytosol] + Coenzyme A [cytosol] + H+ [periplasm] + Octadecenoate (n-C18:1) [periplasm] => AMP [cytosol] + H+ [cytosol] + Octadecenoyl-CoA (n-C18:1CoA) [cytosol] + Diphosphate [cytosol] | several | - | WP_020333762.1 or WP_020334442.1 or WP_020336111.1 | -
Fatty-acid-CoA thioesterase (octadecenoate) | H2O + Octadecenoyl-CoA (n-C18:1CoA) => Coenzyme A + H+ + Octadecenoate (n-C18:1) | cytosol | - | WP_020332800.1 | -
Fatty-acid-CoA ligase (hexanoate transport via vectoral Co-A coupling) | ATP [cytosol] + Coenzyme A [cytosol] + H+ [periplasm] + Hexanoate (n-C6:0) [periplasm] => AMP [cytosol] + H+ [cytosol] + Hexanoyl-CoA (n-C6:0CoA) [cytosol] + Diphosphate [cytosol] | several | - | WP_020333762.1 or WP_020334442.1 or WP_020336111.1 | -
Fatty-acid-CoA thioesterase (hexanoate) | H2O + Hexanoyl-CoA (n-C6:0CoA) => Coenzyme A + H+ + Hexanoate (n-C6:0) | cytosol | - | WP_020332800.1 | -
Fatty-acid-CoA ligase (octanoate transport via vectoral Co-A coupling) | ATP [cytosol] + Coenzyme A [cytosol] + H+ [periplasm] + Octanoate (n-C8:0) [periplasm] => AMP [cytosol] + H+ [cytosol] + Octanoyl-CoA (n-C8:0CoA) [cytosol] + Diphosphate [cytosol] | several | - | WP_020333762.1 or WP_020334442.1 or WP_020336111.1 | -
Fatty-acid-CoA thioesterase (octanoate) | H2O + Octanoyl-CoA (n-C8:0CoA) => Coenzyme A + H+ + Octanoate (n-C8:0) | cytosol | - | WP_020332800.1 | -
Glucosamine-1-phosphate N-acetyltransferase | Acetyl-CoA + D-Glucosamine 1-phosphate => N-Acetyl-D-glucosamine 1-phosphate + Coenzyme A + H+ | cytosol | 2.3.1.157 | WP_014233410.1 | -
UDP-N-acetylglucosamine diphosphorylase | N-Acetyl-D-glucosamine 1-phosphate + H+ + UTP => Diphosphate + UDP-N-acetyl-D-glucosamine | cytosol | 2.7.7.23 | WP_014233410.1 | -
UDP-N-acetylglucosamine 1-carboxyvinyltransferase | Phosphoenolpyruvate + UDP-N-acetyl-D-glucosamine => Phosphate + UDP-N-acetyl-3-O-(1-carboxyvinyl)-D-glucosamine | cytosol | 2.5.1.7 | WP_020334485.1 | -
UDP-N-acetylenolpyruvoylglucosamine reductase | H+ + Nicotinamide adenine dinucleotide phosphate - reduced + UDP-N-acetyl-3-O-(1-carboxyvinyl)-D-glucosamine => Nicotinamide adenine dinucleotide phosphate + UDP-N-acetylmuramate | cytosol | 1.3.1.98 | WP_020334019.1 | -
UDP-N-acetylmuramoyl-L-alanine synthetase | L-Alanine + ATP + UDP-N-acetylmuramate => ADP + H+ + Phosphate + UDP-N-acetylmuramoyl-L-alanine | cytosol | 6.3.2.8 | WP_020335891.1 | -
UDP-N-acetylmuramoyl-L-alanyl-D-glutamate synthetase | ATP + D-Glutamate + UDP-N-acetylmuramoyl-L-alanine => ADP + H+ + Phosphate + UDP-N-acetylmuramoyl-L-alanyl-D-glutamate | cytosol | 6.3.2.9 | WP_020335888.1 | -
UDP-N-acetylmuramoyl-L-alanyl-D-glutamyl-meso-2,6-diaminopimelate synthetase | Meso-2,6-Diaminoheptanedioate + ATP + UDP-N-acetylmuramoyl-L-alanyl-D-glutamate => ADP + H+ + Phosphate + UDP-N-acetylmuramoyl-L-alanyl-D-gamma-glutamyl-meso-2,6-diaminopimelate | cytosol | 6.3.2.13 | WP_020335885.1 | -
Glucose-1-phosphate thymidylyltransferase | DTTP + D-Glucose 1-phosphate + H+ => DTDPglucose + Diphosphate | cytosol | 2.7.7.24 | WP_020335762.1 | -
DTDPglucose 4,6-dehydratase | DTDPglucose => DTDP-4-dehydro-6-deoxy-D-glucose + H2O | cytosol | 4.2.1.46 | WP_020335757.1 | -
DTDP-4-dehydrorhamnose 3,5-epimerase | DTDP-4-dehydro-6-deoxy-D-glucose => DTDP-4-dehydro-6-deoxy-L-mannose | cytosol | 5.1.3.13 | WP_020335761.1 | -
DTDP-4-dehydrorhamnose reductase | DTDP-4-dehydro-6-deoxy-L-mannose + H+ + Nicotinamide adenine dinucleotide phosphate - reduced => DTDP-L-rhamnose + Nicotinamide adenine dinucleotide phosphate | cytosol | 1.1.1.133 | WP_020335758.1 | -
UTP-glucose-1-phosphate uridylyltransferase (irreversible) | D-Glucose 1-phosphate + H+ + UTP => Diphosphate + UDPglucose | cytosol | 2.7.7.9 | WP_014233119.1 | -
UDPglucose 6-dehydrogenase | H2O + 2 Nicotinamide adenine dinucleotide + UDPglucose => 3 H+ + 2 Nicotinamide adenine dinucleotide - reduced + UDP-D-glucuronate | cytosol | 1.1.1.22 | WP_020335767.1 | -
Glutamine-fructose-6-phosphate transaminase | D-Fructose 6-phosphate + L-Glutamine => D-Glucosamine 6-phosphate + L-Glutamate | cytosol | 2.6.1.16 | WP_020335851.1 | -
Phosphoglucosamine mutase | D-Glucosamine 1-phosphate <=> D-Glucosamine 6-phosphate | cytosol | 5.4.2.10 | WP_020333907.1 | -
Glutamate racemase | D-Glutamate <=> L-Glutamate | cytosol | 5.1.1.3 | WP_014233294.1 | -
Myo-inositol 1-phosphatase | H2O + 1D-myo-Inositol 1-phosphate => Myo-Inositol + Phosphate | cytosol | 3.1.3.25 | WP_014230926.1 | -
Phosphlipase A (phosphatidylethanolamine) | H2O + 0.02 Phosphatidylethanolamine (ecoli) => H+ + 0.36 Hexadecanoate (n-C16:0) + 0.07 Hexadecenoate (n-C16:1) + 0.5 Octadecenoate (n-C18:1) + 0.02 Tetradecanoate (n-C14:0) + 0.05 Tetradecenoate (n-C14:1) + 0.02 Acyl-glycerophosphoethanolamine (E.coli) | cytosol | - | - | -
Lysophospholipase L (acyl-glycerophosphoethanolamine) | H2O + 0.02 Acyl-glycerophosphoethanolamine (E.coli) => Sn-Glycero-3-phosphoethanolamine + H+ + 0.36 Hexadecanoate (n-C16:0) + 0.07 Hexadecenoate (n-C16:1) + 0.5 Octadecenoate (n-C18:1) + 0.02 Tetradecanoate (n-C14:0) + 0.05 Tetradecenoate (n-C14:1) | cytosol | - | - | -
Undecaprenyl-diphosphatase | H2O + Undecaprenyl diphosphate => H+ + Phosphate + Undecaprenyl phosphate | cytosol | - | WP_014230759.1 or WP_024372613.1 | -
Undecaprenyl-diphosphatase (periplasm) | H2O + Undecaprenyl diphosphate => H+ + Phosphate + Undecaprenyl phosphate | extracellular space | - | WP_014230759.1 | -

Genes: WP_014231880.1, WP_014232754.1, WP_014233979.1, WP_020333736.1, WP_020334192.1, WP_024372813.1, WP_014232490.1, WP_014232616.1, WP_020334842.1, WP_004406112.1, WP_020336159.1, WP_020334883.1, WP_020333770.1, WP_014233608.1, WP_020334398.1, WP_020334919.1, WP_020332800.1, WP_014234860.1, WP_020333762.1, WP_020334442.1, WP_020336111.1, WP_014233410.1, WP_020335762.1, WP_014233119.1, WP_020335851.1, WP_014233294.1, WP_014230926.1, WP_014230799.1, WP_020333907.1, WP_020335761.1, WP_020335758.1, WP_020335757.1, WP_020335885.1, WP_020334485.1, WP_020335890.1, WP_020335888.1, WP_020335891.1, WP_020334019.1, WP_014230759.1, WP_024372613.1, WP_020335767.1, WP_020335886.1